Organism: Mus musculus (translated from human by orthology)
Evidence: text mining, prediction, high-throughput screens or automatic expansion of pathway diagrams; not curated as such by hand

Text-mined or predicted regulation:
Mef2a (Myocyte-specific enhancer factor 2A) induces transcription of [this gene product] [ExTRI; PMID 21893174]
Transcription factors without a cited paper, each regulates transcription of [this gene product]: Cebpa, Ctcf, Gata3, Hnf4a, Mitf, Stat1, Tfap2c [PAZAR, DoRothEA confidence D]; E2f1 [ENCODE-proximal]; Zbtb11, Zbtb33 [ReMap, DoRothEA confidence D]

Target: Mutyh
Identifier: Q99P21
Protein name: Adenine DNA glycosylase